PEQU_27196 targets
Phalaenopsis equestris, PlantRegMap

Genes with the motif in their promoter (258):
PEQU_00021, PEQU_00162, PEQU_00279, PEQU_00314, PEQU_00535, PEQU_00613, PEQU_00705, PEQU_00855, PEQU_00964, PEQU_01413, PEQU_01449, PEQU_01606, PEQU_01631, PEQU_01928, PEQU_02193, PEQU_02478, PEQU_02484, PEQU_02570, PEQU_02764, PEQU_02778, PEQU_03053, PEQU_03128, PEQU_03260, PEQU_03344, PEQU_03410,
PEQU_03853, PEQU_04169, PEQU_04180, PEQU_04506, PEQU_04520, PEQU_04574, PEQU_04763, PEQU_04890, PEQU_04981, PEQU_05017, PEQU_05118, PEQU_05389, PEQU_05440, PEQU_05478, PEQU_05507, PEQU_05531, PEQU_05652, PEQU_05729, PEQU_05734, PEQU_05751, PEQU_05809, PEQU_06168, PEQU_06197, PEQU_06388, PEQU_06453,
PEQU_06480, PEQU_06576, PEQU_06592, PEQU_06605, PEQU_06701, PEQU_06801, PEQU_06867, PEQU_06911, PEQU_07153, PEQU_07189, PEQU_07436, PEQU_07686, PEQU_07795, PEQU_07820, PEQU_07858, PEQU_08027, PEQU_08581, PEQU_08742, PEQU_08826, PEQU_09088, PEQU_09189, PEQU_09216, PEQU_09217, PEQU_09387, PEQU_09505,
PEQU_09546, PEQU_09704, PEQU_09992, PEQU_10373, PEQU_10421, PEQU_10581, PEQU_10588, PEQU_10744, PEQU_10773, PEQU_10775, PEQU_10924, PEQU_10954, PEQU_11099, PEQU_11173, PEQU_11196, PEQU_11409, PEQU_11475, PEQU_11479, PEQU_11605, PEQU_11690, PEQU_11698, PEQU_11814, PEQU_11990, PEQU_12235, PEQU_12297,
PEQU_12389, PEQU_12917, PEQU_12964, PEQU_13004, PEQU_13005, PEQU_13124, PEQU_13197, PEQU_13220, PEQU_13421, PEQU_13540, PEQU_14609, PEQU_15223, PEQU_15287, PEQU_15308, PEQU_15392, PEQU_15465, PEQU_15780, PEQU_15824, PEQU_15835, PEQU_16017, PEQU_16023, PEQU_16344, PEQU_16376, PEQU_16600, PEQU_16801,
PEQU_16839, PEQU_16986, PEQU_17009, PEQU_17062, PEQU_17115, PEQU_17116, PEQU_17347, PEQU_17400, PEQU_17628, PEQU_18081, PEQU_18183, PEQU_18237, PEQU_18539, PEQU_18540, PEQU_18883, PEQU_19202, PEQU_19214, PEQU_19245, PEQU_19479, PEQU_19809, PEQU_19813, PEQU_19834, PEQU_20136, PEQU_20718, PEQU_20964,
PEQU_21040, PEQU_21057, PEQU_21522, PEQU_22086, PEQU_22152, PEQU_22243, PEQU_22690, PEQU_22972, PEQU_23146, PEQU_23199, PEQU_23247, PEQU_23279, PEQU_23350, PEQU_23426, PEQU_23533, PEQU_23591, PEQU_23624, PEQU_23754, PEQU_23932, PEQU_24880, PEQU_25260, PEQU_25693, PEQU_25694, PEQU_26139, PEQU_26298,
PEQU_27117, PEQU_27186, PEQU_27196, PEQU_27271, PEQU_27342, PEQU_27413, PEQU_27599, PEQU_27639, PEQU_28524, PEQU_28687, PEQU_28932, PEQU_28935, PEQU_28936, PEQU_29397, PEQU_29405, PEQU_29425, PEQU_29663, PEQU_30037, PEQU_30049, PEQU_30121, PEQU_30216, PEQU_30219, PEQU_30781, PEQU_31259, PEQU_31535,
PEQU_31890, PEQU_31981, PEQU_32371, PEQU_32392, PEQU_32395, PEQU_32757, PEQU_32824, PEQU_32881, PEQU_32956, PEQU_32999, PEQU_33293, PEQU_33397, PEQU_33486, PEQU_33555, PEQU_33579, PEQU_33951, PEQU_33974, PEQU_34610, PEQU_34669, PEQU_34832, PEQU_34855, PEQU_35243, PEQU_35407, PEQU_35481, PEQU_36024,
PEQU_36116, PEQU_36176, PEQU_36308, PEQU_36694, PEQU_36862, PEQU_36888, PEQU_37100, PEQU_37309, PEQU_37353, PEQU_37409, PEQU_37456, PEQU_37568, PEQU_37594, PEQU_37621, PEQU_37786, PEQU_37807, PEQU_37895, PEQU_38455, PEQU_38478, PEQU_38861, PEQU_39581, PEQU_39837, PEQU_39885, PEQU_40182, PEQU_40419,
PEQU_40821, PEQU_40908, PEQU_41305, PEQU_41371, PEQU_41460, PEQU_41906, PEQU_41977, PEQU_42047
